Organism: Aspergillus versicolor CBS 583.65. Proteins placed by automatic annotation (unreviewed entries).

Member: tRNA (guanine(46)-N(7))-methyltransferase (EC 2.1.1.33). Genes: TRM8 (ASPVEDRAFT_138167, A0A1L9PW02)
  guanosine(46) in tRNA + S-adenosyl-L-methionine = N(7)-methylguanosine(46) in tRNA + S-adenosyl-L-homocysteine [RHEA:42708]
Other members. Genes: ASPVEDRAFT_42698 (A0A1L9PNV5)

Pathway: N(7)-methylguanine-tRNA biosynthesis (trna modification) in Aspergillus versicolor CBS 583.65.
